Organism: Salvia bowleyana
Source: MapMan bin assignment (PLAZA 5.0)

Genes assigned to this bin (2):
- SalBow1G7163
- SalBow7G1246

MapMan bin: Cytoskeleton organisation > nuclear dynamics > nuclear shape determination > regulatory factor (SUN3/4/5)
Identifier: 20.4.3.4
Parent bin: Cytoskeleton organisation > nuclear dynamics > nuclear shape determination
